# Butanoate metabolism - Akkermansia muciniphila
KEGG pathway amu00650
Organism: Akkermansia muciniphila (Prokaryotes > Bacteria > Verrucomicrobiota > Akkermansia)
The steps and any description are KEGG's general ones. This genome's genes are matched to them by orthology.
Class: Metabolism > Carbohydrate metabolism

## Reactions
- L-Glutamate => 4-Aminobutanoate. L-Glutamate <=> 4-Aminobutanoate + CO2 (R00261, EC 4.1.1.15). Catalysed by glutamate decarboxylase: Amuc_0372.
- Succinate <=> Fumarate. Quinone + Succinate <=> Hydroquinone + Fumarate (R02164, EC 1.3.5.1). Catalysed by succinate dehydrogenase flavoprotein subunit: Amuc_0985; succinate dehydrogenase iron-sulfur subunit: Amuc_0984; succinate dehydrogenase cytochrome b subunit: Amuc_0986.
- Pyruvate => Acetyl-CoA. Acetyl-CoA + Formate <=> CoA + Pyruvate (R00212, EC 2.3.1.54). Catalysed by formate C-acetyltransferase: Amuc_1543.
- Pyruvate => (S)-2-Acetolactate. (S)-2-Acetolactate + CO2 <=> 2 Pyruvate (R00226, EC 2.2.1.6). Catalysed by acetolactate synthase I/II/III large subunit: Amuc_1650; acetolactate synthase I/III small subunit: Amuc_0809.
- Pyruvate => Acetyl-CoA. 2 Reduced ferredoxin + Acetyl-CoA + CO2 + 2 H+ <=> 2 Oxidized ferredoxin + Pyruvate + CoA (R01196, EC 1.2.7.1). Catalysed by pyruvate-ferredoxin/flavodoxin oxidoreductase: Amuc_0799.
- Glutaconyl-1-CoA => Crotonoyl-CoA. Glutaconyl-1-CoA <=> Crotonoyl-CoA + CO2 (R03028, EC 1.3.8.6, 7.2.4.5). Catalysed by carboxybiotin decarboxylase: Amuc_0204; glutaconyl-CoA/methylmalonyl-CoA decarboxylase subunit gamma: Amuc_0203.
- 4-Hydroxybutanoic acid <=> Succinate semialdehyde. 4-Hydroxybutanoic acid + NADP+ <=> Succinate semialdehyde + H+ + NADPH (R09281, EC 1.1.1.-). Catalysed by glyoxylate/succinic semialdehyde reductase: Amuc_1944.
